Organism: Carica papaya
Source: MapMan bin assignment (PLAZA 5.0)

Genes assigned to this bin (2):
- Cpa.g.sc115.9
- Cpa.g.sc146.5

MapMan bin: RNA biosynthesis > transcriptional regulation > bZIP  transcription factor superfamily > transcription factor (HY5)
Identifier: 15.5.4.3
Parent bin: RNA biosynthesis > transcriptional regulation > bZIP  transcription factor superfamily
